GMP biosynthesis in Entomoplasma freundtii

Class: Purine metabolism. Proteins placed by automatic annotation (unreviewed entries).

Sub-pathway: GMP from XMP (L-Gln route)
Step 1 of 1: GMP synthase (glutamine-hydrolyzing) (EC 6.3.5.2). Genes: guaA (EFREU_v1c02990, A0A2K8NR49)
  XMP + L-glutamine + ATP + H2O = GMP + L-glutamate + AMP + diphosphate + 2 H(+) [RHEA:11680]
